Organism: Oryza sativa Japonica Group
Source: MapMan bin assignment (MapMan store resource 541)

Genes assigned to this bin (2):
- LOC4328330 (DNA-directed RNA polymerase V subunit 1)
- LOC107276722 (DNA-directed RNA polymerase V subunit 1)

MapMan bin: RNA biosynthesis > DNA-dependent RNA polymerase complexes > RNA polymerase V complex > subunit NRPE1
Identifier: 15.1.5.1
Parent bin: RNA biosynthesis > DNA-dependent RNA polymerase complexes > RNA polymerase V complex
